MapMan bin: Protein modification > phosphorylation > protein serine/threonine phosphatase superfamily > PPP Fe-Zn-dependent phosphatase families > PP1-class phosphatase
Species: Oryza sativa Kitaake
Database: MapMan bin assignment (PLAZA 5.0)
Identifier: 18.4.25.1.1
Parent bin: Protein modification > phosphorylation > protein serine/threonine phosphatase superfamily > PPP Fe-Zn-dependent phosphatase families

Genes assigned to this bin (5):
OsKitaake03g123700 OsKitaake06g046200 OsKitaake01g162600 OsKitaake02g386200 OsKitaake08g175500
